EMBL GEMs Pluralibacter gergoviae FB2: Aromatic Compounds Degradation, B Ketoadipate pathway
Organism: Pluralibacter gergoviae FB2
12 reactions and 17 genes.
The model file names no subsystems; reactions are grouped by the subsystem or pathway that their identifiers have in BiGG, VMH, KEGG or MetaCyc, so a group may be only a fragment of its pathway.

reaction | equation | compartment | EC | gene rule | PMID
4HBHYOX: 4 hydroxybenzoate NADPHoxygen oxidoreductase  3 hydroxylating | 4-Hydroxybenzoate + H+ + NADPH + O2 -> H2O + NADP+ + 3,4-Dihydroxybenzoate | cytosol | 1.14.13.33 | WP_043086152.1 | -
PCADYOX: Protocatechuate 3 4 dioxygenase | O2 + 3,4-Dihydroxybenzoate -> 2 H+ + Cis,cis-Butadiene-1,2,4-tricarboxylate | cytosol | 1.13.11.3 | pcaH and WP_043084196.1 | -
MUCCY_kt: MUCCY kt | H+ + Cis,cis-Butadiene-1,2,4-tricarboxylate -> 4-Carboxymuconolactone | cytosol | 5.5.1.2 | A8H26_RS17705 | -
4CMLCL_kt: 4CMLCL kt | H+ + 4-Carboxymuconolactone -> CO2 + 5-Oxo-4,5-dihydrofuran-2-acetate | cytosol | 4.1.1.44 | pcaC | -
MUCLI: Mucolactone isomerase | Mucolactone <-> 5-Oxo-4,5-dihydrofuran-2-acetate | cytosol | 5.3.3.4 | WP_043083146.1 | -
OXOAEL: 3-oxoadipate enol-lactone hydrolase | H2O + 5-Oxo-4,5-dihydrofuran-2-acetate -> H+ + 3-Oxoadipate | cytosol | 3.1.1.24 | WP_043083781.1 | -
3OADPCOAT: 3-oxoadipate CoA-transferase | Succinyl-CoA + 3-Oxoadipate -> 3-Oxoadipyl-CoA + Succinate | cytosol | 2.8.3.6 | A8H26_RS17720 and A8H26_RS17715 | -
BZ12DOX: Benzoate 1,2-dioxygenase | H+ + NADH + O2 + Benzoate -> NAD+ + Cis-1,2-Dihydroxycyclohexa-3,5-diene-1-carboxylate | cytosol | 1.14.12.10 | WP_043083799.1 and benB and benC | -
BZDIOLDH: 1,2-dihydrodihydroxybenzoate dehydrogenase | NAD+ + Cis-1,2-Dihydroxycyclohexa-3,5-diene-1-carboxylate -> CO2 + NADH + Catechol | cytosol | 1.3.1.25 | WP_043083802.1 | -
CATDOX: Catechol 1,2-dioxygenase; | O2 + Catechol -> 2 H+ + Cis,cis-Muconate | cytosol | 1.13.11.1 | catA or WP_043083798.1 | -
MUCCYCI: Muconate cycloisomerase | H+ + Cis,cis-Muconate <-> Mucolactone | cytosol | 5.5.1.1 | WP_043083144.1 | -
DHSKDH: Dehydroshikimate dehydratase | 3-Dehydroshikimate -> H2O + 3,4-Dihydroxybenzoate | cytosol | 4.2.1.118 | WP_052097916.1 | -

Genes: A8H26_RS17720, A8H26_RS17715, pcaC, WP_043086152.1, WP_043083799.1, benB, benC, WP_043083802.1, catA, WP_043083798.1, WP_052097916.1, WP_043083144.1, A8H26_RS17705, WP_043083146.1, WP_043083781.1, pcaH, WP_043084196.1